Organism: Sphenodon punctatus. Proteins placed by automatic annotation (unreviewed entries).

Sub-pathway: L-arginine from L-ornithine and carbamoyl phosphate
Step 2 of 3: argininosuccinate synthase (EC 6.3.4.5). Genes: ENSSPUG00000013476.1 (A0A8D0H2E7)
  L-citrulline + L-aspartate + ATP = 2-(N(omega)-L-arginino)succinate + AMP + diphosphate + H(+) [RHEA:10932]

Pathway: L-arginine biosynthesis (amino-acid biosynthesis) in Sphenodon punctatus.
